RNA polymerase in Lysinibacillus sphaericus DSM 28

Genome GCF_002982115.1 (Bacilli); 10 of 16 orthologous groups present.

- RpoA, DNA-directed RNA polymerase, alpha subunit/40 kD subunit (COG0202): LS41612_RS01270 (WP_004233733.1, 314 aa)
- RpoB, DNA-directed RNA polymerase, beta subunit/140 kD subunit (COG0085): LS41612_RS01070 (WP_172583030.1, 1191 aa)
- RpoC, DNA-directed RNA polymerase, beta' subunit/160 kD subunit (COG0086): LS41612_RS01075 (WP_233433844.1, 1219 aa)
- RpoD, DNA-directed RNA polymerase, sigma subunit (sigma70/sigma32) (COG0568): LS41612_RS08130 (WP_024363019.1, 375 aa)
- RpoE, DNA-directed RNA polymerase specialized sigma subunit, sigma24 family (COG1595): LS41612_RS01025 (WP_024364386.1, 215 aa), LS41612_RS01440 (WP_004225410.1, 187 aa), LS41612_RS02805 (WP_024363944.1, 169 aa), LS41612_RS04450 (WP_024363921.1, 179 aa), LS41612_RS05510 (WP_024364881.1, 182 aa), LS41612_RS05980 (WP_024363713.1, 173 aa), LS41612_RS06645 (WP_024363845.1, 174 aa), LS41612_RS08995 (WP_024361204.1, 175 aa), LS41612_RS09815 (WP_024361045.1, 172 aa), LS41612_RS10020 (WP_024361005.1, 196 aa), LS41612_RS12725 (WP_024361822.1, 171 aa), LS41612_RS12985 (WP_024361871.1, 184 aa), LS41612_RS13525 (WP_024363630.1, 171 aa), LS41612_RS16635 (WP_024361486.1, 177 aa), LS41612_RS17160 (WP_024361590.1, 166 aa), LS41612_RS17190 (WP_024361596.1, 174 aa), LS41612_RS20680 (WP_024362778.1, 182 aa)
- RpoE, DNA-directed RNA polymerase, delta subunit (COG3343): LS41612_RS20155 (WP_024362877.1, 175 aa)
- RpoEps, DNA-dependent RNA polymerase auxiliary subunit epsilon (COG5503): LS41612_RS18760 (WP_024362214.1, 69 aa)
- RpoN, DNA-directed RNA polymerase specialized sigma subunit, sigma54 homolog (COG1508): LS41612_RS16245 (WP_024361414.1, 445 aa)
- RpoZ, DNA-directed RNA polymerase, subunit K/omega (COG1758): LS41612_RS18120 (WP_024362090.1, 75 aa)
- FliA, DNA-directed RNA polymerase specialized sigma subunit (COG1191): LS41612_RS02625 (WP_024361305.1, 261 aa), LS41612_RS17695 (WP_024362009.1, 256 aa)
Not found in this genome: RpoF (COG1460), RPB5 (COG2012), RPB7 (COG1095), RPB9 (COG1594), RPB11 (COG1761), RPC10 (COG1996)
